Fatty acid beta-oxidation in Clavibacter zhangzhiyongii

Class: Lipid metabolism. Proteins placed by automatic annotation (unreviewed entries).

Member: 3-hydroxyacyl-CoA dehydrogenase (EC 1.1.1.35). Genes: H9X71_08065 (A0A7L7YYW2)
  a (3S)-3-hydroxyacyl-CoA + NAD(+) = a 3-oxoacyl-CoA + NADH + H(+) [RHEA:22432]
